ZNF618
Organism: Homo sapiens
Evidence: text mining, prediction, high-throughput screens or automatic expansion of pathway diagrams; not curated as such by hand
Identifier: Q5T7W0
Protein name: Zinc finger protein 618

Text-mined or predicted regulation:
- Transcription factors without a cited paper, each regulates transcription of ZNF618: ADNP [ReMap, DoRothEA confidence D]; CEBPA, CTCF, E2F1, EGR1, FOXA1, GATA2, GATA3, HNF4A, MITF, TFAP2C, TP53 [PAZAR, DoRothEA confidence D]